Lipoprotein biosynthesis (signal peptide cleavage) in Sphingomonas melonis TY

Class: Protein modification. Proteins placed by automatic annotation (unreviewed entries).

Other members. Genes: lspA (AVM11_07800, A0A175Y130)
